AMP biosynthesis via salvage pathway in Confluentibacter flavum

Class: Purine metabolism. Proteins placed by automatic annotation (unreviewed entries).

Sub-pathway: AMP from ADP
Step 1 of 1: adenylate kinase (EC 2.7.4.3). Genes: adk (CSW08_17785, A0A2N3HF42)
  AMP + ATP = 2 ADP [RHEA:12973]
